1-deoxy-D-xylulose 5-phosphate biosynthesis in Amphiplicatus metriothermophilus

Class: Metabolic intermediate biosynthesis. Proteins placed by automatic annotation (unreviewed entries).

Sub-pathway: 1-deoxy-D-xylulose 5-phosphate from D-glyceraldehyde 3-phosphate and pyruvate
Step 1 of 1: 1-deoxy-D-xylulose-5-phosphate synthase (EC 2.2.1.7). Genes: dxs (SAMN06297382_0040, A0A239PJ06)
  D-glyceraldehyde 3-phosphate + pyruvate + H(+) = 1-deoxy-D-xylulose 5-phosphate + CO2 [RHEA:12605]
